Cell cycle organisation > organellar DNA replication > DNA recombination > recombination mediator (Whirly)
Actinidia chinensis, MapMan bin assignment (PLAZA 5.0)

Identifier: 13.5.7.1
Parent bin: Cell cycle organisation > organellar DNA replication > DNA recombination

Genes assigned to this bin (3):
- Actinidia08218
- Actinidia31186
- Actinidia29362
